Organism: Nocardia mangyaensis. Proteins placed by automatic annotation (unreviewed entries).

Member: glutamate--cysteine ligase (EC 6.3.2.2). Genes: egtA (BOX37_27045, A0A1J0W3C2)
  L-cysteine + L-glutamate + ATP = gamma-L-glutamyl-L-cysteine + ADP + phosphate + H(+) [RHEA:13285]
Member: L-histidine N(alpha)-methyltransferase (EC 2.1.1.44). Genes: egtD (BOX37_27025, A0A1J0VY44)
  L-histidine + 3 S-adenosyl-L-methionine = hercynine + 3 S-adenosyl-L-homocysteine + 3 H(+) [RHEA:38471]
Member: gamma-glutamyl hercynylcysteine S-oxide synthase (EC 1.14.99.50). Genes: egtB (BOX37_27040, A0A1J0VY99)
  gamma-L-glutamyl-L-cysteine + hercynine + O2 = gamma-L-glutamyl-hercynylcysteine S-oxide + H2O [RHEA:42672]
Member: hercynylcysteine S-oxide lyase (EC 4.4.1.36). Genes: egtE (BOX37_27050, A0A1J0VY72)
  S-(hercyn-2-yl)-L-cysteine S-oxide + AH2 + H(+) = ergothioneine + pyruvate + A + NH4(+) [RHEA:42688]

Pathway: ergothioneine biosynthesis (amino-acid biosynthesis) in Nocardia mangyaensis.
